Upstream protein: MFN2
Organism: Homo sapiens
Modification: phosphorylation
Evidence: text mining, prediction, high-throughput screens or automatic expansion of pathway diagrams; not curated as such by hand; the effect may be indirect
Protein name: Mitofusin-2

Proteins and sites reported downstream:
DNM1L: Ser637 [REACH; PMID 28743390, 29891783]